pyrimidine ribonucleotides interconversion

Organism: Zea mays
Source: MaizeCyc Gramene table (computationally predicted pathway/genome database)
The source copy stores no step order; order and directions below are inferred from shared metabolites.

Identifier: PWY-5687
Synonyms: pyrimidine biosynthesis
Pathway class: Pyrimidine Nucleotide Biosynthesis
Linked pathways: UMP -> uridine-5'-phosphate biosynthesis

Summary (from the reference record of this pathway):
General Background Pyrimidine and purine nucleotides represent fundamental compounds central to both primary metabolism and many aspects of secondary plant metabolism. Involved in many cellular processes, pyrimidines are considered of vital importance for growth, development and reproduction [PMID 16669783, 9576794]. The de novo biosynthesis of pyrimidine ribonucleotides gives rise to uridine-5'-phosphate (UMP) from which all other pyrimidines within the cell are derived. Further phosphotransfer and nucleotide modification reactions (illustrated in this pathway) convert the monophosphate to diphosphate and triphosphate nucleotides. UDP is of special importance as it serves as a glycosyl carrier in a plethora of reactions involved in many primary and secondary metabolism pathways. About This Pathway The pyrimidine nucleotide metabolism enclosing phosphotransfer and nucleotide modification routes appears to connect to a network of interacting metabolic pathways involved in growth and development which is not well understood [PMID 15561724]. The first enzyme of the pathway, uridylate kinase, catalyzes the phosphorylation of UMP to form UDP. The enzyme from plants catalyzes both the formation of UDP and CDP from their corresponding monophosphates, and was thus named UMP/CMP kinase [PMID 15604701]. The conserved glycine-rich sequence GGPG(S/A)GK, a hallmark for all eukaryotic monophosphokinases [PMID 17143579], has been found of significant importance for ATP binding and enzyme catalysis [PMID 1303803]. The next enzyme in the pathway, nucleoside diphosphate kinase (NDK), catalyzes a reaction in which the terminal phosphate of a nucleoside-triphosphate is transferred to a nucleoside-diphosphate - in this case, the transfer of a phosphate from ATP to UDP, forming UTP. The enzyme has a broad substrate specificity, and is involved in the biosynthesis of several nucleoside-triphosphates, including formation of CTP from CDP. In Arabidopsis thaliana the enzyme is encoded by a small gene family and has been demonstrated to mediate polar auxin transport in plants [PMID 15927941] and interact with other proteins conferring stress tolerance [PMID 12506203]. Interconversion between thymidine and cytidine nucleosides is made possible by the glutamine (or ammonia)-dependnet enzyme CTP synthetase.

Steps:
1. ATP + UMP => ADP + UDP (EC 2.7.4.22; 2.7.4.22-RXN)
   enzyme: UMP kinase, encoded by GBWI-75109, GBWI-56917
2. ATP + UMP => ADP + UDP (EC 2.7.4.22, 2.7.4.14; RXN-12002)
   enzyme: Uridine kinase, encoded by GBWI-68523, GBWI-71506
   enzyme: UMP/CMP kinase, encoded by GBWI-49678
3. ATP + UDP => ADP + UTP (EC 2.7.4.6; UDPKIN-RXN)
   enzyme: Nucleoside-diphosphate kinase, encoded by GBWI-55384, GBWI-84308, GBWI-64228, GBWI-70523, GBWI-59965, GBWI-78758, GBWI-49291, GBWI-48844, GBWI-79613
   enzyme: nucleoside diphosphate kinase, encoded by GBWI-72772, GBWI-79657, GBWI-72770, GBWI-72764, GBWI-78174, GBWI-52807, GBWI-72767, GBWI-72765, GBWI-72768
4. ATP + UTP + L-glutamine + H2O => 2 H+ + ADP + phosphate + CTP + L-glutamate (EC 6.3.4.2; CTPSYN-RXN)
   enzyme: CTP synthase, encoded by GBWI-56559, GBWI-74826, GBWI-76693, GBWI-64119, GBWI-56658, GBWI-55280
5. ATP + CDP => ADP + CTP (EC 2.7.4.6; CDPKIN-RXN)
   enzyme: Nucleoside-diphosphate kinase, encoded by GBWI-55384, GBWI-84308, GBWI-64228, GBWI-70523, GBWI-59965, GBWI-78758, GBWI-49291, GBWI-48844, GBWI-79613
   enzyme: nucleoside diphosphate kinase, encoded by GBWI-72772, GBWI-79657, GBWI-72770, GBWI-72764, GBWI-78174, GBWI-52807, GBWI-72767, GBWI-72765, GBWI-72768

Genes (29): GBWI-75109, GBWI-56917, GBWI-68523, GBWI-49678, GBWI-71506, GBWI-55384, GBWI-84308, GBWI-72772, GBWI-79657, GBWI-72770, GBWI-72764, GBWI-78174, GBWI-52807, GBWI-64228, GBWI-70523, GBWI-59965, GBWI-78758, GBWI-49291, GBWI-72767, GBWI-48844, GBWI-72765, GBWI-72768, GBWI-79613, GBWI-56559, GBWI-74826, GBWI-76693, GBWI-64119, GBWI-56658, GBWI-55280
